Bacterial secretion system - Lactobacillus gasseri ATCC 33323
KEGG pathway lga03070
Organism: Lactobacillus gasseri ATCC 33323 (Prokaryotes > Bacteria > Bacilli > Lactobacillus)
The steps and any description are KEGG's general ones. This genome's genes are matched to them by orthology.
Class: Environmental Information Processing > Membrane transport

## Genes
- LGAS_0354: protein translocase subunit secE/sec61 gamma [K03073]
- LGAS_1304: Preprotein translocase subunit SecG [K03075]
- LGAS_0310: protein translocase subunit secY/sec61 alpha [K03076]
- LGAS_0416: protein translocase subunit yajC [K03210]
- LGAS_1396: Preprotein translocase subunit YidC [K03217]
- LGAS_1896: Preprotein translocase subunit YidC [K03217]
- LGAS_1331: protein translocase subunit secA [K03070; EC 7.4.2.8]
- LGAS_0782: signal recognition particle-docking protein FtsY [K03110]
- LGAS_0785: signal recognition particle subunit FFH/SRP54 (srp54) [K03106; EC 3.6.5.4]
